MapMan bin: 3 > 13 > 9 > 2
Species: Solanum tuberosum
Database: MapMan bin assignment (Mercator4 v7, UniTato)
Identifier: 3.13.9.2
Parent bin: 3 > 13 > 9
Child terms with annotated genes: 3 > 13 > 9 > 2 > 1 (2)

3 > 13 > 9 > 2 > 1 (2):
- Soltu.DM.02G003050
- Soltu.DM.07G014510
